# Protein homeostasis > protein quality control > smallHsp holdase chaperone activities > class-C-VII protein

Organism: Schrenkiella parvula
Source: MapMan bin assignment (PLAZA 5.0)

Genes assigned to this bin (1):
- Sp2g12310

Identifier: 19.1.8.7
Parent bin: Protein homeostasis > protein quality control > smallHsp holdase chaperone activities
